AGORA2 Haemophilus aegyptius ATCC 11116: NAD metabolism
Organism: Haemophilus aegyptius ATCC 11116
9 reactions and 5 genes.
Reactions are grouped by the subsystem they have in other AGORA2 strains.

reaction | equation | compartment | EC | gene rule | PMID
NADK: NAD Kinase | ATP + NAD+ => ADP + H+ + NADP+ | cytoplasm | 2.7.1.23 | - | -
NMNAT: nicotinamide-nucleotide adenylyltransferase | ATP + H+ + NMN => NAD+ + Diphosphate | cytoplasm | 2.7.7.1, 2.7.7.18 | HMPREF9095_RS06820 | -
NMNPH: NMN phosphatase | ADP + H+ + NMN => ATP + N-Ribosylnicotinamide | cytoplasm | 3.1.3.2 | HMPREF9095_RS06820 | -
PNP: Purine-Nucleoside Phosphorylase | phosphate + N-Ribosylnicotinamide <=> H+ + Nicotinamide + alpha-D-Ribose 1-phosphate | cytoplasm | 2.4.2.-, 2.4.2.1 | HMPREF9095_RS08265 | -
NP1_r: nucleotide phosphatase | H+ + Nicotinate + alpha-D-Ribose 1-phosphate <=> Nicotinate D-ribonucleoside + phosphate | cytoplasm | 2.4.2.1 | HMPREF9095_RS08265 | -
THD1: NAD(P) transhydrogenase (B-specific) | NAD+ + NADPH <=> NADH + NADP+ | cytoplasm | 1.6.1.1 | HMPREF9095_RS03300 or HMPREF9095_RS03305 | -
NAPRT: NAPRTase | H+ + Nicotinate + 5-Phospho-alpha-D-ribose 1-diphosphate => Nicotinate D-ribonucleotide + Diphosphate | cytoplasm | 2.4.2.11 | - | -
NNDMBRT: Nicotinate-nucleotide dimethylbenzimidazole phosphoribosyltransferase | 5,6-Dimethylbenzimidazole + Nicotinate D-ribonucleotide => N1-(5-Phospho-alpha-D-ribosyl)-5,6-dimethylbenzimidazole + H+ + Nicotinate | cytoplasm | 2.4.2.21 | - | -
NT5C: Nicotinate D-Ribonucleotide Phosphohydrolase | H2O + Nicotinate D-ribonucleotide => Nicotinate D-ribonucleoside + phosphate | cytoplasm | 3.1.3.-, 3.1.3.5 | HMPREF9095_RS02110 | -

Genes: HMPREF9095_RS06820, HMPREF9095_RS08265, HMPREF9095_RS02110, HMPREF9095_RS03300, HMPREF9095_RS03305